Organism: Populus alba x Populus glandulosa

Ligands in cell-cell communication lists:
Pag.A08G001710.7.v3.1: listed by PlantPhoneDB; from orthologs
Pag.A08G001710.8.v3.1: listed by PlantPhoneDB; from orthologs
Pag.B08G001616.7.v3.1: listed by PlantPhoneDB; from orthologs
Pag.B08G001616.8.v3.1: listed by PlantPhoneDB; from orthologs

Receptor: Pag.B06G000478.1.v3.1